LPS lipid A biosynthesis in Streptomyces violaceus subsp. violarus

Class: Bacterial outer membrane biogenesis. Proteins placed by automatic annotation (unreviewed entries).

Member: glucosamine-1-phosphate N-acetyltransferase (EC 2.3.1.157); UDP-N-acetylglucosamine diphosphorylase (EC 2.7.7.23). Genes: glmU (FHS41_006822, A0A7W5F4Y5)
  alpha-D-glucosamine 1-phosphate + acetyl-CoA = N-acetyl-alpha-D-glucosamine 1-phosphate + CoA + H(+) [RHEA:13725]
  N-acetyl-alpha-D-glucosamine 1-phosphate + UTP + H(+) = UDP-N-acetyl-alpha-D-glucosamine + diphosphate [RHEA:13509]
